A KEGG organism pathway
Organism: Leishmania martiniquensis (Eukaryotes > Protists > Euglenozoa > Kinetoplasts)
Projected from a reference pathway through KEGG orthologs, so not all of it need apply to this organism.

[Reaction sequence 1]
1. Propanoyl-CoA => (S)-Methylmalonyl-CoA. ATP + Propanoyl-CoA + HCO3- <=> ADP + Orthophosphate + (S)-Methylmalonyl-CoA (R01859, EC 6.4.1.3). Catalysed by propionyl-CoA carboxylase alpha subunit: LSCM1_08142 (92517994); propionyl-CoA carboxylase beta subunit: LSCM1_03061 (92513125).
2. (S)-Methylmalonyl-CoA <=> (R)-Methylmalonyl-CoA. (R)-Methylmalonyl-CoA <=> (S)-Methylmalonyl-CoA (R02765, EC 5.1.99.1). Catalysed by methylmalonyl-CoA/ethylmalonyl-CoA epimerase: LSCM1_04005 (92514043).
3. (R)-Methylmalonyl-CoA <=> Succinyl-CoA (R00833, EC 5.4.99.2). Catalysed by methylmalonyl-CoA mutase: LSCM1_03374 (92513430).

[Further reactions]
  Propenoyl-CoA <=> 3-Hydroxypropionyl-CoA. 3-Hydroxypropionyl-CoA <=> Propenoyl-CoA + H2O (R03045, EC 4.2.1.17). Catalysed by enoyl-CoA hydratase: LSCM1_04518 (92514534).
  3-Hydroxypropionyl-CoA => 3-Hydroxypropanoate. 3-Hydroxypropanoate + CoA <=> 3-Hydroxypropionyl-CoA + H2O (R03158, EC 3.1.2.4). Catalysed by 3-hydroxyisobutyryl-CoA hydrolase: LSCM1_02026 (92512132).
  Propanoyl-CoA <=> Propionyladenylate. Propionyladenylate + CoA <=> AMP + Propanoyl-CoA (R00926, EC 6.2.1.1). Catalysed by acetyl-CoA synthetase: LSCM1_06053 (92515997), LSCM1_06082 (92516026).
  Propionyladenylate <=> Propanoate. ATP + Propanoate <=> Diphosphate + Propionyladenylate (R01354, EC 6.2.1.1). Catalysed by acetyl-CoA synthetase: LSCM1_06053, LSCM1_06082.
  Thiamin diphosphate + 2-Oxobutanoate => 2-(alpha-Hydroxypropyl)thiamine diphosphate. 2-Oxobutanoate + Thiamin diphosphate <=> 2-(alpha-Hydroxypropyl)thiamine diphosphate + CO2 (R10996, EC 1.2.4.4). Catalysed by 2-oxoisovalerate dehydrogenase E1 component subunit alpha: LSCM1_04745 (92514751); 2-oxoisovalerate dehydrogenase E1 component subunit beta: LSCM1_00762 (92510912).
  2-(alpha-Hydroxypropyl)thiamine diphosphate + Enzyme N6-(lipoyl)lysine <=> Enzyme N6-(S-propyldihydrolipoyl)lysine + Thiamin diphosphate (R10997, EC 1.2.4.4). Catalysed by 2-oxoisovalerate dehydrogenase E1 component subunit alpha: LSCM1_04745; 2-oxoisovalerate dehydrogenase E1 component subunit beta: LSCM1_00762.
  Enzyme N6-(S-propyldihydrolipoyl)lysine => Enzyme N6-(dihydrolipoyl)lysine + Propanoyl-CoA. Propanoyl-CoA + Enzyme N6-(dihydrolipoyl)lysine <=> CoA + Enzyme N6-(S-propyldihydrolipoyl)lysine (R10998, EC 2.3.1.168). Catalysed by 2-oxoisovalerate dehydrogenase E2 component (dihydrolipoyl transacylase): LSCM1_07694 (92517568).
  Enzyme N6-(dihydrolipoyl)lysine => Enzyme N6-(lipoyl)lysine. Enzyme N6-(dihydrolipoyl)lysine + NAD+ <=> Enzyme N6-(lipoyl)lysine + NADH + H+ (R07618, EC 1.8.1.4). Catalysed by dihydrolipoyl dehydrogenase: LSCM1_01574 (92511690), LSCM1_01993 (92512100), LSCM1_04471 (92514490).
  Acetyl-CoA => Malonyl-CoA. ATP + Acetyl-CoA + HCO3- <=> ADP + Orthophosphate + Malonyl-CoA (R00742, EC 6.4.1.2). Catalysed by acetyl-CoA carboxylase / biotin carboxylase 1: LSCM1_01612 (92511726).
  Malonyl-CoA => Acetyl-CoA. Malonyl-CoA <=> Acetyl-CoA + CO2 (R00233, EC 4.1.1.9). Catalysed by malonyl-CoA decarboxylase: LSCM1_07335 (92517222).
  Succinate <=> Succinyl-CoA. GTP + Succinate + CoA <=> GDP + Orthophosphate + Succinyl-CoA (R00432, EC 6.2.1.4). Catalysed by succinyl-CoA synthetase alpha subunit: LSCM1_05430 (92515406), LSCM1_05431 (92515407); succinyl-CoA synthetase beta subunit: LSCM1_00313 (92510477).

The pathway described above: Propanoate metabolism - Leishmania martiniquensis
KEGG pathway lmat00640
Class: Metabolism > Carbohydrate metabolism

[Modules complete in this genome]
  Propanoyl-CoA metabolism, propanoyl-CoA => succinyl-CoA (M00741)
